pAo_NRRL_5592 (panAsp-GEM): Glutathione biosynthesis
Organism: Aspergillus oryzae
9 reactions and 22 genes.

1. Gamma-Glutamylcysteine synthetase (r993), EC 6.3.2.2
   ATP + L-cysteine + L-glutamate → ADP + gamma-L-glutamyl-L-cysteine + phosphate  (cytoplasm)
   Genes: cluster_4138

2. Glutathione synthetase (r994), EC 6.3.2.3
   ATP + gamma-L-glutamyl-L-cysteine + glycine → ADP + phosphate + glutathione  (cytoplasm)
   Genes: cluster_7335 or cluster_7860

3. Gamma-glutamyltranspeptidase (r996), EC 2.3.2.2
   L-alanine + glutathione → L-gamma-glutamyl-L-alanine + L-cysteinylglycine  (cytoplasm)
   Genes: cluster_1181 or cluster_222 or cluster_5584

4. Gamma-glutamylcyclotransferase (r1000), EC 2.3.2.4
   L-gamma-glutamyl-L-alanine → 5-oxo-L-proline + L-alanine  (cytoplasm)

5. 5-oxo-L-prolinase (r1002), EC 3.5.2.9
   5-oxo-L-proline + ATP + 2 H2O → ADP + L-glutamate + phosphate  (cytoplasm)
   Genes: cluster_104 or cluster_348 or cluster_652

6. Cysteinylglycinase aminopeptidase (r1001), EC 3.4.11.2
   L-cysteinylglycine + H2O → L-cysteine + glycine  (cytoplasm)

7. Glutathione peroxidase (r1006), EC 1.11.1.9
   hydrogen peroxide + 2 glutathione → 2 H2O + oxidized glutathione  (cytoplasm)
   Genes: cluster_14357

8. Glutathione reductase (r1007), EC 1.6.4.2, 1.8.1.7
   NADPH + oxidized glutathione → 2 glutathione + NADP(+)  (cytoplasm)
   Genes: cluster_485

9. Glutathione S-transferase (r1008), EC 2.5.1.18
   glutathione + RX → HX + oxidized glutathione  (cytoplasm)
   Genes: cluster_11100 or cluster_13436 or cluster_14685 or cluster_14818 or cluster_15023 or cluster_15411 or cluster_15612 or cluster_2889 or cluster_4084 or cluster_4595 or cluster_8066